Path2Models BMID000000142533: Purine metabolism
Organism: Gloeocapsa sp. PCC 7428
71 reactions and 61 genes.
The model assigns no subsystems; reactions are grouped by the KEGG pathway of their KEGG reaction, so a group may be only a fragment of its pathway. Arrows are two-way because the pipeline did not curate directions.

1. ATP:pyruvate 2-O-phosphotransferase (MNXR4545_i), EC 2.7.1.40
   pyruvate + ATP ⇌ H(+) + ADP + phosphoenolpyruvate  (intracellular)
   Genes: Glo7428_0560 or Glo7428_0377 or Glo7428_0224 or Glo7428_0387 or Glo7428_2421 or Glo7428_4682

2. GTP:pyruvate 2-O-phosphotransferase (MNXR59149_i), EC 2.7.1.40
   H(+) + pyruvate + GTP ⇌ H(+) + GDP(2-) + phosphoenolpyruvate  (intracellular)
   Genes: Glo7428_0560 or Glo7428_0377

3. IMP:L-aspartate ligase (GDP-forming) (MNXR54990_i), EC 6.3.4.4
   H(+) + IMP(2-) + L-aspartate(1-) + GTP ⇌ 2 H(+) + GDP(2-) + N(6)-(1,2-dicarboxylatoethyl)-AMP(4-) + phosphate  (intracellular)
   Genes: Glo7428_3173

4. N6-(1,2-dicarboxyethyl)AMP AMP-lyase (fumarate-forming) (MNXR514_i), EC 4.3.2.2
   AMP + fumarate(2-) ⇌ N(6)-(1,2-dicarboxylatoethyl)-AMP(4-)  (intracellular)
   Genes: Glo7428_0534

5. ATP:GMP phosphotransferase (MNXR55568_i), EC 2.7.4.8
   H(+) + GMP(3-) + ATP ⇌ GDP(2-) + ADP  (intracellular)
   Genes: Glo7428_2571

6. polyribonucleotide:phosphate guanylyltransferase (MNXR59154_i), EC 2.7.7.8
   A 3'-phosphopolynucleotide + phosphate ⇌ GDP(2-) + A 3'-phosphopolynucleotide  (intracellular)
   Genes: Glo7428_2242

7. polyribonucleotide:phosphate adenylyltransferase (MNXR59152_i), EC 2.7.7.8
   A 3'-phosphopolynucleotide + phosphate ⇌ A 3'-phosphopolynucleotide + ADP  (intracellular)
   Genes: Glo7428_2242

8. ATP:polynucleotide adenylyltransferase (MNXR59150_i), EC 2.7.7.19, 2.7.7.48, 2.7.7.6
   ATP + A 3'-phosphopolynucleotide ⇌ diphosphate(3-) + A 3'-phosphopolynucleotide  (intracellular)
   Genes: Glo7428_0963 or Glo7428_2683 or Glo7428_3547 or Glo7428_3548 or Glo7428_3549

9. GTP:RNA guanylyltransferase (DNA-directed) (MNXR59156_i), EC 2.7.7.48, 2.7.7.6
   A 3'-phosphopolynucleotide + GTP ⇌ diphosphate(3-) + A 3'-phosphopolynucleotide  (intracellular)
   Genes: Glo7428_0963 or Glo7428_2683 or Glo7428_3547 or Glo7428_3548 or Glo7428_3549

10. 5-phosphoribosylamine:diphosphate phospho-alpha-D-ribosyltransferase (glutamate-amidating) (MNXR55597_i), EC 2.4.2.14
   H2O + L-glutamine zwitterion + 5-phosphoribosyl diphosphate ⇌ diphosphate(3-) + 5-phosphonato-D-ribosylaminium(1-) + L-glutamate  (intracellular)
   Genes: Glo7428_1814

11. Xanthosine-5'-phosphate:L-glutamine amido-ligase (AMP-forming) (MNXR32727_i), EC 6.3.4.1, 6.3.5.2
   H2O + 5'-xanthylate(2-) + ATP + L-glutamine zwitterion ⇌ 2 H(+) + diphosphate(3-) + GMP(3-) + AMP + L-glutamate  (intracellular)
   Genes: Glo7428_0745

12. 5'-Phosphoribosylformylglycinamide:L-glutamine amido-ligase (ADP-forming) (MNXR55855_i), EC 6.3.5.3
   H2O + ATP + L-glutamine zwitterion + N(2)-formyl-N(1)-(5-phospho-D-ribosyl)glycinamide(2-) ⇌ H(+) + 2-(Formamido)-N1-(5-prime-phosphoribosyl)acetamidine + ADP + L-glutamate + phosphate  (intracellular)
   Genes: Glo7428_1815 or Glo7428_2004 or Glo7428_2005

13. 2-(Formamido)-N1-(5-phosphoribosyl)acetamidine cyclo-ligase (ADP-forming) (MNXR55853_i), EC 6.3.3.1
   H(+) + ATP + 2-(Formamido)-N1-(5-prime-phosphoribosyl)acetamidine ⇌ H(+) + 5-amino-1-(5-phosphonato-D-ribosyl)imidazol-3-ium + ADP + phosphate  (intracellular)
   Genes: Glo7428_1573

14. 5-amino-1-(5-phospho-D-ribosyl)imidazole:carbon-dioxide ligase (ADP-forming) (MNXR590_i), EC 6.3.4.18
   2 H(+) + 5-carboxylatoamino-1-(5-O-phosphonato-D-ribosyl)imidazole(3-) + ADP + phosphate ⇌ ATP + 5-amino-1-(5-phosphonato-D-ribosyl)imidazol-3-ium + bicarbonate  (intracellular)
   Genes: Glo7428_0102

15. Xanthosine-5'-phosphate:ammonia ligase (AMP-forming) (MNXR2788_i), EC 6.3.4.1, 6.3.5.2
   2 H(+) + diphosphate(3-) + GMP(3-) + AMP ⇌ NH4(+) + 5'-xanthylate(2-) + ATP  (intracellular)
   Genes: Glo7428_0745

16. Deoxyadenosine aminohydrolase (MNXR1403_i), EC 3.5.4.17, 3.5.4.4
   H(+) + H2O + 2'-deoxyadenosine ⇌ NH4(+) + 2'-deoxyinosine  (intracellular)
   Genes: Glo7428_1968 or Glo7428_3174

17. Adenosine aminohydrolase (MNXR466_i), EC 3.5.4.4
   H(+) + H2O + adenosine ⇌ NH4(+) + inosine  (intracellular)
   Genes: Glo7428_1968 or Glo7428_3174

18. Inosine 5'-monophosphate phosphohydrolase (MNXR3873_i), EC 3.1.3.1, 3.1.3.31, 3.1.3.5
   inosine + phosphate ⇌ IMP(2-) + H2O  (intracellular)
   Genes: Glo7428_0250 or Glo7428_1265

19. IMP:NAD+ oxidoreductase (MNXR3100_i), EC 1.1.1.205
   H(+) + NADH(2-) + 5'-xanthylate(2-) ⇌ IMP(2-) + H2O + NAD(+)  (intracellular)
   Genes: Glo7428_0366

20. Inosine 5'-triphosphate pyrophosphohydrolase (MNXR3904_i), EC 3.6.1.-, 3.6.1.19, 3.6.1.8
   H2O + ITP(3-) ⇌ H(+) + diphosphate(3-) + IMP(2-)  (intracellular)
   Genes: Glo7428_3130 or Glo7428_3299

21. IMP 1,2-hydrolase (decyclizing) (MNXR3099_i), EC 2.1.2.3, 3.5.4.10
   IMP(2-) + H2O ⇌ 5-formamido-1-(5-phospho-D-ribosyl)imidazole-4-carboxamide(2-)  (intracellular)
   Genes: Glo7428_4673

22. 10-Formyltetrahydrofolate:5'-phosphoribosyl-5-amino-4-imidazolecarboxamide formyltransferase (MNXR588_i), EC 2.1.2.3
   10-formyltetrahydrofolate(2-) + 5-amino-1-(5-phospho-D-ribosyl)imidazole-4-carboxamide(2-) ⇌ 5-formamido-1-(5-phospho-D-ribosyl)imidazole-4-carboxamide(2-) + (6S)-5,6,7,8-tetrahydrofolate  (intracellular)
   Genes: Glo7428_4673 or Glo7428_1037 or Glo7428_4058

23. 5-formaminoimidazole-4-carboxamide-1-beta-D-ribofuranosyl 5'-monophosphate synthetase (MNXR589_i), EC 6.3.4.-
   ATP + 5-amino-1-(5-phospho-D-ribosyl)imidazole-4-carboxamide(2-) + formate ⇌ 5-formamido-1-(5-phospho-D-ribosyl)imidazole-4-carboxamide(2-) + ADP + phosphate  (intracellular)
   Genes: Glo7428_4673

24. 10-Formyltetrahydrofolate:5'-phosphoribosylglycinamide formyltransferase (MNXR2551_i), EC 2.1.2.2
   H(+) + N(2)-formyl-N(1)-(5-phospho-D-ribosyl)glycinamide(2-) + (6S)-5,6,7,8-tetrahydrofolate ⇌ 10-formyltetrahydrofolate(2-) + N(1)-(5-phospho-D-ribosyl)glycinamide(1-)  (intracellular)
   Genes: Glo7428_1037 or Glo7428_4058 or Glo7428_4673

25. 5-Phospho-D-ribosylamine:glycine ligase (ADP-forming) (MNXR4421_i), EC 6.3.4.13
   H(+) + N(1)-(5-phospho-D-ribosyl)glycinamide(1-) + ADP + phosphate ⇌ glycine + ATP + 5-phosphonato-D-ribosylaminium(1-)  (intracellular)
   Genes: Glo7428_1160

26. Deoxyadenosine 5'-triphosphate:DNA deoxynucleotidyltransferase (DNA-directed) (MNXR14582_i), EC 2.7.7.7
   diphosphate(3-) + DNA ⇌ dATP + DNA  (intracellular)
   Genes: Glo7428_0315 or Glo7428_1658 or Glo7428_1870 or Glo7428_2809 or Glo7428_3628 or Glo7428_4478 or Glo7428_5141 or Glo7428_5159

27. ATP:dADP phosphotransferase (MNXR55765_i), EC 2.7.4.6
   ATP + dADP ⇌ dATP + ADP  (intracellular)
   Genes: Glo7428_0377 or Glo7428_0560

28. dATP:pyruvate 2-O-phosphotransferase (MNXR59224_i), EC 2.7.1.40
   pyruvate + dATP ⇌ H(+) + dADP + phosphoenolpyruvate  (intracellular)
   Genes: Glo7428_0560 or Glo7428_0377

29. ATP:dAMP phosphotransferase (MNXR55198_i), EC 2.7.4.11, 2.7.4.3
   dADP + ADP ⇌ ATP + dAMP  (intracellular)
   Genes: Glo7428_0969

30. 2'-Deoxyadenosine 5'-monophosphate phosphohydrolase (MNXR3879_i), EC 3.1.3.5
   H2O + dAMP ⇌ 2'-deoxyadenosine + phosphate  (intracellular)
   Genes: Glo7428_0250 or Glo7428_1265

31. ATP:deoxyadenosine 5'-phosphotransferase (MNXR1405_i), EC 2.7.1.74, 2.7.1.76
   H(+) + dAMP + ADP ⇌ ATP + 2'-deoxyadenosine  (intracellular)
   Genes: Glo7428_0250 or Glo7428_1265

32. dGTP:pyruvate 2-O-phosphotransferase (MNXR59293_i), EC 2.7.1.40
   pyruvate + dGTP(3-) ⇌ H(+) + dGDP + phosphoenolpyruvate  (intracellular)
   Genes: Glo7428_0560 or Glo7428_0377

33. ATP:dGMP phosphotransferase (MNXR55214_i), EC 2.7.4.12, 2.7.4.8
   dGDP + ADP ⇌ ATP + dGMP(2-)  (intracellular)
   Genes: Glo7428_2571

34. 2'-Deoxyguanosine 5'-monophosphate phosphohydrolase (MNXR3881_i), EC 3.1.3.2, 3.1.3.31, 3.1.3.5, 3.1.3.6, 3.6.1.11
   H2O + dGMP(2-) ⇌ 2'-deoxyguanosine + phosphate  (intracellular)
   Genes: Glo7428_0250 or Glo7428_1265

35. dGTP triphosphohydrolase (MNXR3905_i), EC 3.1.5.1
   H2O + dGTP(3-) ⇌ H(+) + triphosphate(4-) + 2'-deoxyguanosine  (intracellular)
   Genes: Glo7428_1746

36. ATP:deoxyguanosine 5'-phosphotransferase (MNXR1527_i), EC 2.7.1.113, 2.7.1.74
   H(+) + dGMP(2-) + ADP ⇌ ATP + 2'-deoxyguanosine  (intracellular)
   Genes: Glo7428_0250 or Glo7428_1265

37. 2'-Deoxyguanosine 5'-triphosphate diphosphohydrolase (MNXR3894_i), EC 3.5.4.25, 3.6.1.-, 3.6.1.19, 3.6.1.23, 3.6.1.55, 3.6.1.56
   H2O + dGTP(3-) ⇌ H(+) + diphosphate(3-) + dGMP(2-)  (intracellular)
   Genes: Glo7428_3130 or Glo7428_3299

38. AMP:diphosphate phospho-D-ribosyltransferase (MNXR54984_i), EC 2.4.2.7, 2.4.2.8
   adenine + 5-phosphoribosyl diphosphate ⇌ diphosphate(3-) + AMP  (intracellular)
   Genes: Glo7428_1142

39. Deoxyguanosine 5'-triphosphate:DNA deoxynucleotidyltransferase (DNA-directed) (MNXR14583_i), EC 2.7.7.7
   diphosphate(3-) + DNA ⇌ dGTP(3-) + DNA  (intracellular)
   Genes: Glo7428_0315 or Glo7428_1658 or Glo7428_1870 or Glo7428_2809 or Glo7428_3628 or Glo7428_4478 or Glo7428_5141 or Glo7428_5159

40. ATP:dGDP phosphotransferase (MNXR55762_i), EC 2.7.4.6
   H(+) + ATP + dGDP ⇌ dGTP(3-) + ADP  (intracellular)
   Genes: Glo7428_0377 or Glo7428_0560

41. ATP:sulfate adenylyltransferase (MNXR4764_i), EC 2.7.7.4
   H(+) + ATP + sulfate ⇌ diphosphate(3-) + adenosine 5'-phosphosulfate  (intracellular)
   Genes: Glo7428_3500

42. APS:ATP adenylyltransferase (MNXR14853_i), EC 2.7.7.53
   P(1),P(4)-bis(5'-adenosyl) tetraphosphate(4-) + sulfate ⇌ adenosine 5'-phosphosulfate + ATP  (intracellular)
   Genes: Glo7428_0160

43. ATP:adenylylsulfate 3'-phosphotransferase (MNXR513_i), EC 2.7.1.25
   H(+) + 3'-phosphoadenosine-5'-phosphosulfate + ADP ⇌ adenosine 5'-phosphosulfate + ATP  (intracellular)
   Genes: Glo7428_0205 or Glo7428_0305

44. GTP diphosphohydrolase (diphosphate-forming) (MNXR3897_i), EC 3.5.4.25, 3.6.1.19, 3.6.1.55, 3.6.1.8, 3.6.1.9
   H2O + GTP ⇌ H(+) + diphosphate(3-) + GMP(3-)  (intracellular)
   Genes: Glo7428_3130 or Glo7428_3299

45. Guanosine 5'-monophosphate phosphohydrolase (MNXR3882_i), EC 3.1.3.1, 3.1.3.2, 3.1.3.25, 3.1.3.31, 3.1.3.5, 3.1.3.6, 3.6.1.11
   guanosine + phosphate ⇌ GMP(3-) + H2O  (intracellular)
   Genes: Glo7428_0250 or Glo7428_1265

46. GMP:diphosphate 5-phospho-alpha-D-ribosyltransferase (MNXR55611_i), EC 2.4.2.22, 2.4.2.7, 2.4.2.8
   guanine + 5-phosphoribosyl diphosphate ⇌ diphosphate(3-) + GMP(3-)  (intracellular)
   Genes: Glo7428_1142

47. XTP pyrophosphohydrolase (MNXR3896_i), EC 3.6.1.-, 3.6.1.19
   H(+) + diphosphate(3-) + 5'-xanthylate(2-) ⇌ XTP(3-) + H2O  (intracellular)
   Genes: Glo7428_3130 or Glo7428_3299

48. 2'-Deoxyinosine-5'-triphosphate pyrophosphohydrolase (MNXR55792_i), EC 3.6.1.-, 3.6.1.19
   dITP + H2O ⇌ H(+) + diphosphate(3-) + dIMP  (intracellular)
   Genes: Glo7428_3130 or Glo7428_3299

49. 1-(5'-Phosphoribosyl)-5-amino-4-imidazolecarboxamide:pyrophosphate phosphoribosyltransferase (MNXR54985_i), EC 2.4.2.7
   5-phosphoribosyl diphosphate + 5-amino-4-imidazolecarboxyamide ⇌ diphosphate(3-) + 5-amino-1-(5-phospho-D-ribosyl)imidazole-4-carboxamide(2-)  (intracellular)
   Genes: Glo7428_1142

50. 1-(5'-Phosphoribosyl)-5-amino-4-(N-succinocarboxamide)-imidazole AMP-lyase (MNXR515_i), EC 4.3.2.2
   (2S)-2-[5-amino-1-(5-O-phosphonato-beta-D-ribosyl)imidazole-4-carboxamido]succinate ⇌ 5-amino-1-(5-phospho-D-ribosyl)imidazole-4-carboxamide(2-) + fumarate(2-)  (intracellular)
   Genes: Glo7428_0534

51. urate,NADH:oxygen oxidoreductase (5-hydroxyisourate forming) (MNXR8992_i), EC 1.14.13.113
   H(+) + NADH(2-) + dioxygen + 7,9-dihydro-1H-purine-2,6,8(3H)-trione ⇌ 5-hydroxyisouric acid + H2O + NAD(+)  (intracellular)
   Genes: Glo7428_4733

52. 5-hydroxyisourate amidohydrolase (MNXR8375_i), EC 3.5.2.17
   H(+) + 5-hydroxy-2-oxo-4-ureido-2,5-dihydro-1H-imidazole-5-carboxylate ⇌ 5-hydroxyisouric acid + H2O  (intracellular)
   Genes: Glo7428_4735

53. Urate:oxygen oxidoreductase (MNXR7357_i), EC 1.7.3.3
   H2O + dioxygen + 7,9-dihydro-1H-purine-2,6,8(3H)-trione ⇌ 5-hydroxyisouric acid + hydrogen peroxide  (intracellular)
   Genes: Glo7428_4733

54. Urea amidohydrolase (MNXR5297_i), EC 3.5.1.5
   2 H(+) + urea + H2O ⇌ CO(2) + 2 NH4(+)  (intracellular)
   Genes: Glo7428_0460 or Glo7428_3599 or Glo7428_3600

55. 2-oxo-4-hydroxy-4-carboxy-5-ureidoimidazoline decarboxylase (MNXR60197_i), EC 4.1.1.-, 4.1.1.n1
   H(+) + 5-hydroxy-2-oxo-4-ureido-2,5-dihydro-1H-imidazole-5-carboxylate ⇌ CO(2) + Allantoin  (intracellular)
   Genes: Glo7428_3577

56. (S)(+)-Allantoin racemase (MNXR55026_i), EC 5.1.99.3
   Allantoin ⇌ Allantoin  (intracellular)
   Genes: Glo7428_1272

57. Xanthosine 5'-phosphate phosphohydrolase (MNXR3872_i), EC 3.1.3.5
   H2O + 5'-xanthylate(2-) ⇌ xanthosine + phosphate  (intracellular)
   Genes: Glo7428_0250 or Glo7428_1265

58. ATP:GDP phosphotransferase (MNXR55757_i), EC 2.7.4.6, 2.7.4.8
   H(+) + GTP + ADP ⇌ ATP + GDP(2-)  (intracellular)
   Genes: Glo7428_0377 or Glo7428_0560

59. ATP:D-ribose-5-phosphate diphosphotransferase (MNXR55861_i), EC 2.7.6.1
   H(+) + AMP + 5-phosphoribosyl diphosphate ⇌ ATP + D-ribose 5-phosphate  (intracellular)
   Genes: Glo7428_4719

60. ADP-ribose ribophosphohydrolase (MNXR54983_i), EC 3.6.1.-, 3.6.1.13, 3.6.1.21, 3.6.1.53
   H2O + ADP-D-ribose ⇌ 2 H(+) + AMP + D-ribose 5-phosphate  (intracellular)
   Genes: Glo7428_1163

61. 1-(5-Phosphoribosyl)-5-amino-4-carboxyimidazole:L-aspartate ligase (ADP-forming) (MNXR4425_i), EC 6.3.2.6
   H(+) + (2S)-2-[5-amino-1-(5-O-phosphonato-beta-D-ribosyl)imidazole-4-carboxamido]succinate + ADP + phosphate ⇌ ATP + L-aspartate(1-) + 5-amino-1-(5-phosphonato-D-ribosyl)imidazole-4-carboxylate  (intracellular)
   Genes: Glo7428_2549

62. 5-carboxyamino-1-(5-phospho-D-ribosyl)imidazole carboxymutase (MNXR591_i), EC 5.4.99.18
   5-amino-1-(5-phosphonato-D-ribosyl)imidazole-4-carboxylate ⇌ 5-carboxylatoamino-1-(5-O-phosphonato-D-ribosyl)imidazole(3-)  (intracellular)
   Genes: Glo7428_3897

63. ATP:ADP phosphatransferase (MNXR883_i), EC 2.4.2.12, 2.7.4.6, 3.6.4.10
   ATP + ADP ⇌ ATP + ADP  (intracellular)
   Genes: Glo7428_0377 or Glo7428_0560

64. ATP:AMP phosphotransferase (MNXR479_i), EC 2.7.4.3
   AMP + ATP ⇌ 2 ADP  (intracellular)
   Genes: Glo7428_0969

65. ATP:IDP phosphotransferase (MNXR55766_i), EC 2.7.4.6
   H(+) + ATP + IDP ⇌ ITP(3-) + ADP  (intracellular)
   Genes: Glo7428_0377

66. guanosine 3'-diphosphate 5'-triphosphate 5'-phosphohydrolase (MNXR55609_i), EC 3.6.1.11, 3.6.1.40
   2 H(+) + guanosine 3',5'-bis(diphosphate) + phosphate ⇌ H(+) + guanosine 3'-diphosphate 5'-triphosphate + H2O  (intracellular)
   Genes: Glo7428_1713

67. ATP:GTP 3'-diphosphotransferase (MNXR55610_i), EC 2.7.6.5
   H(+) + AMP + guanosine 3'-diphosphate 5'-triphosphate ⇌ ATP + GTP  (intracellular)
   Genes: Glo7428_1644

68. ATP:dIDP phosphotransferase (MNXR55758_i), EC 2.7.4.6
   dIDP + ATP ⇌ dITP + ADP  (intracellular)
   Genes: Glo7428_0377

69. ADP:ATP adenylyltransferase (MNXR886_i), EC 2.7.7.53
   H(+) + ATP + ADP ⇌ P(1),P(4)-bis(5'-adenosyl) tetraphosphate(4-) + phosphate  (intracellular)
   Genes: Glo7428_0160

70. ATP:adenosine 5'-phosphotransferase (MNXR486_i), EC 2.7.1.20, 2.7.1.74
   H(+) + AMP + ADP ⇌ adenosine + ATP  (intracellular)
   Genes: Glo7428_0250 or Glo7428_1265

71. Adenosine 5'-monophosphate phosphohydrolase (MNXR3880_i), EC 3.1.3.1, 3.1.3.2, 3.1.3.31, 3.1.3.5, 3.1.3.6, 3.6.1.11, 3.6.1.5, 3.6.1.9
   adenosine + phosphate ⇌ AMP + H2O  (intracellular)
   Genes: Glo7428_0250 or Glo7428_1265